Pyridoxal 5'-phosphate biosynthesis in Brettanomyces bruxellensis

Class: Cofactor biosynthesis. Proteins placed by automatic annotation (unreviewed entries).

Member: pyridoxal 5'-phosphate synthase (glutamine hydrolyzing) (EC 4.3.3.6). Genes: SNZ1 (DEBR0S1_04104G, A0A3F2XZT6)
  aldehydo-D-ribose 5-phosphate + D-glyceraldehyde 3-phosphate + L-glutamine = pyridoxal 5'-phosphate + L-glutamate + phosphate + 3 H2O + H(+) [RHEA:31507]
